Organism: Flavihumibacter petaseus NBRC 106054. Proteins placed by automatic annotation (unreviewed entries).

Member: starch synthase (EC 2.4.1.21). Genes: glgA (FPE01S_05_00390, A0A0E9N5V6)
  [(1->4)-alpha-D-glucosyl](n) + ADP-alpha-D-glucose = [(1->4)-alpha-D-glucosyl](n+1) + ADP + H(+) [RHEA:18189]
Other members. Genes: glgB (FPE01S_05_00470, A0A0E9N7L6)

Pathway: glycogen biosynthesis (glycan biosynthesis) in Flavihumibacter petaseus NBRC 106054.
